# Lysine biosynthesis - Blautia pseudococcoides
KEGG pathway byl00300
Organism: Blautia pseudococcoides (Prokaryotes > Bacteria > Clostridia > Blautia)
Projected from a reference pathway through KEGG orthologs, so not all of it need apply to this organism.
Class: Metabolism > Amino acid metabolism

Lysine biosynthesis, DAP aminotransferase pathway, aspartate => lysine (module M00527, complete in this genome):
1. L-Aspartate => 4-Phospho-L-aspartate. ATP + L-Aspartate <=> ADP + 4-Phospho-L-aspartate (R00480, EC 2.7.2.4). Catalysed by aspartate kinase: A4V09_04950, A4V09_12110.
2. 4-Phospho-L-aspartate => L-Aspartate 4-semialdehyde. L-Aspartate 4-semialdehyde + Orthophosphate + NADP+ <=> 4-Phospho-L-aspartate + NADPH + H+ (R02291, EC 1.2.1.11). Catalysed by aspartate-semialdehyde dehydrogenase: A4V09_04395.
3. L-Aspartate 4-semialdehyde => (2S,4S)-4-Hydroxy-2,3,4,5-tetrahydrodipicolinate. L-Aspartate 4-semialdehyde + Pyruvate <=> (2S,4S)-4-Hydroxy-2,3,4,5-tetrahydrodipicolinate + H2O (R10147, EC 4.3.3.7). Catalysed by 4-hydroxy-tetrahydrodipicolinate synthase: A4V09_07680, A4V09_22715.
4. (2S,4S)-4-Hydroxy-2,3,4,5-tetrahydrodipicolinate => 2,3,4,5-Tetrahydrodipicolinate. 2,3,4,5-Tetrahydrodipicolinate + NAD+ + H2O <=> (2S,4S)-4-Hydroxy-2,3,4,5-tetrahydrodipicolinate + NADH + H+ (R04198, EC 1.17.1.8). Catalysed by 4-hydroxy-tetrahydrodipicolinate reductase: A4V09_22720. Alternatively: 2,3,4,5-Tetrahydrodipicolinate + NADP+ + H2O <=> (2S,4S)-4-Hydroxy-2,3,4,5-tetrahydrodipicolinate + NADPH + H+ (R04199, EC 1.17.1.8). Catalysed by 4-hydroxy-tetrahydrodipicolinate reductase: A4V09_22720.
5. 2,3,4,5-Tetrahydrodipicolinate <=> LL-2,6-Diaminoheptanedioate. LL-2,6-Diaminoheptanedioate + 2-Oxoglutarate <=> 2,3,4,5-Tetrahydrodipicolinate + L-Glutamate + H2O (R07613, EC 2.6.1.83). Catalysed by LL-diaminopimelate aminotransferase: A4V09_20160.
6. LL-2,6-Diaminoheptanedioate <=> meso-2,6-Diaminoheptanedioate (R02735, EC 5.1.1.7). Catalysed by diaminopimelate epimerase: A4V09_01505, A4V09_23485.
7. meso-2,6-Diaminoheptanedioate => L-Lysine. meso-2,6-Diaminoheptanedioate <=> L-Lysine + CO2 (R00451, EC 4.1.1.20). Catalysed by diaminopimelate decarboxylase: A4V09_03125, A4V09_12275.

Lysine biosynthesis, succinyl-DAP pathway, aspartate => lysine (module M00016, partly present):
1. L-Aspartate => 4-Phospho-L-aspartate. Reaction R00480 (A4V09_04950, A4V09_12110), as in step 1 of module M00527.
2. 4-Phospho-L-aspartate => L-Aspartate 4-semialdehyde. Reaction R02291 (A4V09_04395), as in step 2 of module M00527.
3. L-Aspartate 4-semialdehyde => (2S,4S)-4-Hydroxy-2,3,4,5-tetrahydrodipicolinate. Reaction R10147 (A4V09_07680, A4V09_22715), as in step 3 of module M00527.
4. (2S,4S)-4-Hydroxy-2,3,4,5-tetrahydrodipicolinate => 2,3,4,5-Tetrahydrodipicolinate. Reaction R04198 (A4V09_22720), as in step 4 of module M00527. Alternatively: Reaction R04199 (A4V09_22720), as in step 4 of module M00527.
5. 2,3,4,5-Tetrahydrodipicolinate => N-Succinyl-2-L-amino-6-oxoheptanedioate. Reaction R04365. No gene is listed for this step.
6. N-Succinyl-2-L-amino-6-oxoheptanedioate <=> N-Succinyl-LL-2,6-diaminoheptanedioate. N-Succinyl-LL-2,6-diaminoheptanedioate + 2-Oxoglutarate <=> N-Succinyl-2-L-amino-6-oxoheptanedioate + L-Glutamate (R04475, EC 2.6.1.17). Catalysed by acetylornithine/N-succinyldiaminopimelate aminotransferase: A4V09_13455.
7. N-Succinyl-LL-2,6-diaminoheptanedioate => LL-2,6-Diaminoheptanedioate. N-Succinyl-LL-2,6-diaminoheptanedioate + H2O <=> Succinate + LL-2,6-Diaminoheptanedioate (R02734, EC 3.5.1.18). Catalysed by succinyl-diaminopimelate desuccinylase: A4V09_03260, A4V09_18010.
8. LL-2,6-Diaminoheptanedioate <=> meso-2,6-Diaminoheptanedioate. Reaction R02735 (A4V09_01505, A4V09_23485), as in step 6 of module M00527.
9. meso-2,6-Diaminoheptanedioate => L-Lysine. Reaction R00451 (A4V09_03125, A4V09_12275), as in step 7 of module M00527.

Further reactions:
  2-Oxoadipate <=> L-2-Aminoadipate. L-2-Aminoadipate + 2-Oxoglutarate <=> 2-Oxoadipate + L-Glutamate (R01939, EC 2.6.1.39). Catalysed by 2-aminoadipate transaminase: A4V09_06330.
  L-2-Amino-6-oxoheptanedioate <=> meso-2,6-Diaminoheptanedioate. meso-2,6-Diaminoheptanedioate + NADP+ + H2O <=> L-2-Amino-6-oxoheptanedioate + Ammonia + NADPH + H+ (R02755, EC 1.4.1.16). Catalysed by diaminopimelate dehydrogenase: A4V09_13095.
  meso-2,6-Diaminoheptanedioate => UDP-N-acetylmuramoyl-L-alanyl-gamma-D-glutamyl-meso-2,6-diaminopimelate. ATP + UDP-N-acetylmuramoyl-L-alanyl-D-glutamate + meso-2,6-Diaminoheptanedioate <=> ADP + Orthophosphate + UDP-N-acetylmuramoyl-L-alanyl-gamma-D-glutamyl-meso-2,6-diaminopimelate (R02788, EC 6.3.2.13). Catalysed by UDP-N-acetylmuramoyl-L-alanyl-D-glutamate--2,6-diaminopimelate ligase: A4V09_02585.
  UDP-N-acetylmuramoyl-L-alanyl-gamma-D-glutamyl-meso-2,6-diaminopimelate => UDP-N-acetylmuramoyl-L-alanyl-D-glutamyl-6-carboxy-L-lysyl-D-alanyl-D-alanine. ATP + UDP-N-acetylmuramoyl-L-alanyl-gamma-D-glutamyl-meso-2,6-diaminopimelate + D-Alanyl-D-alanine <=> ADP + Orthophosphate + UDP-N-acetylmuramoyl-L-alanyl-D-glutamyl-6-carboxy-L-lysyl-D-alanyl-D-alanine (R04617, EC 6.3.2.10). Catalysed by UDP-N-acetylmuramoyl-tripeptide--D-alanyl-D-alanine ligase: A4V09_17335.
  L-Homoserine <=> L-Aspartate 4-semialdehyde. L-Homoserine + NAD+ <=> L-Aspartate 4-semialdehyde + NADH + H+ (R01773, EC 1.1.1.3). Catalysed by homoserine dehydrogenase: A4V09_10225, A4V09_22760.
  L-Homoserine <=> L-Aspartate 4-semialdehyde. L-Homoserine + NADP+ <=> L-Aspartate 4-semialdehyde + NADPH + H+ (R01775, EC 1.1.1.3). Catalysed by homoserine dehydrogenase: A4V09_10225, A4V09_22760.

Modules complete in this genome:
  Lysine biosynthesis, DAP dehydrogenase pathway, aspartate => lysine (M00526)
  Lysine biosynthesis, DAP aminotransferase pathway, aspartate => lysine (M00527)
